Selenocysteinyl-tRNA(Sec) biosynthesis in Nocardia donostiensis

Class: Aminoacyl-tRNA biosynthesis. Proteins placed by automatic annotation (unreviewed entries).

Sub-pathway: L-seryl-tRNA(Sec) from L-serine and tRNA(Sec)
Step 1 of 1: serine--tRNA ligase (EC 6.1.1.11). Genes: serS (B0T46_09485, A0A1V2TIH0)
  tRNA(Ser) + L-serine + ATP = L-seryl-tRNA(Ser) + AMP + diphosphate + H(+) [RHEA:12292]
  tRNA(Sec) + L-serine + ATP = L-seryl-tRNA(Sec) + AMP + diphosphate + H(+) [RHEA:42580]
